A KEGG organism pathway
Organism: Brucella microti (Prokaryotes > Bacteria > Alphaproteobacteria > Brucella)
Derived from the reference map by orthology, which does not show that the pathway is active here.

## Reactions
- Chloroacetic acid => Glycolate. Chloroacetic acid + H2O <=> Glycolate + Hydrochloric acid (R05287, EC 3.8.1.2). Catalysed by 2-haloacid dehalogenase: BMI_I564.
- 4-Chlorocatechol => 5-Chloro-2-hydroxymuconic semialdehyde. 4-Chlorocatechol + Oxygen <=> 5-Chloro-2-hydroxymuconic semialdehyde (R05406, EC 1.13.11.2). Catalysed by catechol 2,3-dioxygenase: BMI_I845.

## Compounds on the reference map, across all species
CO2; Succinate; Catechol; Phenol; Glycolate; Hydroquinone; 2-Hydroxymuconate semialdehyde; Benzene; 4-Chlorophenol; 2-Maleylacetate; 4-Chlorocatechol; Pentachlorophenol; 2,4-Dichlorophenol; Benzene-1,2,4-triol; 3,5-Dichlorocatechol; Tetrachlorohydroquinone; 2-Chloro-cis,cis-muconate; 3-Chloro-cis,cis-muconate; 2,4-Dichlorophenoxyacetate; 2,4-Dichloro-cis,cis-muconate; cis-1,2-Dihydrobenzene-1,2-diol; cis-4-Carboxymethylenebut-2-en-4-olide; 2-Chloro-2,5-dihydro-5-oxofuran-2-acetate; cis-2-Chloro-4-carboxymethylenebut-2-en-1,4-olide; trans-2-Chloro-4-carboxymethylenebut-2-en-1,4-olide; 3-Chlorocatechol; 6-Chlorobenzene-1,2,4-triol; 2-Chloromaleylacetate; 1,2,4-Trichlorobenzene; gamma-Pentachlorocyclohexene; 1,3,4,6-Tetrachloro-1,4-cyclohexadiene; 2,4,5-Trichloro-2,5-cyclohexadiene-1-ol; 2,5-Dichloro-2,5-cyclohexadiene-1,4-diol; 2,5-Dichlorohydroquinone; Chlorohydroquinone; 2,5-Dichlorophenol; cis,cis-4-Hydroxymuconic semialdehyde; Chloroacetic acid; beta-1,2,3,4,5,6-Hexachlorocyclohexane; delta-3,4,5,6-Tetrachlorocyclohexene; Chlorobenzene; Lindane; 4-Chlorophenoxyacetate; 5-Chloro-2-hydroxymuconic semialdehyde; Protoanemonin; cis-Acetylacrylate; 1,4-Dichlorobenzene; 3,6-Dichloro-cis-1,2-dihydroxycyclohexa-3,5-diene; 3,6-Dichlorocatechol; 2,5-Dichloro-cis,cis-muconate; 2,6-Dichlorophenol; 2,6-Dichlorohydroquinone; 2,4,6-Trichlorophenol; 2,3,6-Trichlorohydroquinone; 2,4,5-Trichlorophenoxyacetic acid; 2,4,5-Trichlorophenol; 5-Chloro-1,2,4-trihydroxybenzene; 2-Hydroxy-1,4-benzoquinone; 5,6-Dichloro-1,3-cyclohexadiene; 3,4,6-Trichlorocatechol; 3,4,6-Trichloro-cis-1,2-dihydroxycyclohexa-3,5-diene; 2,3,5-Trichloro-cis,cis-muconate; 2,5-Dichloro-carboxymethylenebut-2-en-4-olide; 2,5-Dichloro-4-oxohex-2-enedioate; 2-Chloro-3-oxoadipate; 3-Chloro-cis-1,2-dihydroxycyclohexa-3,5-diene; trans-4-Carboxymethylenebut-2-en-4-olide; 2,4-Dichloroaniline; 4-Chloroaniline; beta-2,3,4,5,6-Pentachlorocyclohexanol; beta-2,3,5,6-Tetrachloro-1,4-cyclohexanediol; 3-Chloro-2-hydroxymuconic semialdehyde; 1,2,3,4-Tetrachlorobenzene; cis-Chlorobenzene dihydrodiol; Tetrachlorocatechol; Tetrachloro-cis,cis-muconate; 2,3,5-Trichlorodienelactone; 2,3,5-Trichloromaleylacetate; 2,4-Dichloro-3-oxoadipate; Chloranil; 2,6-Dichloro-p-benzoquinone; 2,5-Dichloro-p-benzoquinone; 5-Chloro-2-hydroxy-p-benzoquinone

The pathway described above: Chlorocyclohexane and chlorobenzene degradation - Brucella microti
KEGG pathway bmr00361
Class: 09100 Metabolism > 09111 Xenobiotics biodegradation and metabolism
